Organism: Manihot esculenta
Source: MapMan bin assignment (MapMan store resource 540)

Genes assigned to this bin (2):
- LOC110620494 (probable glycosyltransferase STELLO1)
- LOC110622969 (probable glycosyltransferase STELLO1)

MapMan bin: Cell wall organisation > cellulose > cellulose synthase complex (CSC) > CSC assembly > regulatory protein (STELLO)
Identifier: 21.1.1.2.1
Parent bin: Cell wall organisation > cellulose > cellulose synthase complex (CSC) > CSC assembly
